# Streptomycin biosynthesis - Ruminococcus albus
KEGG pathway ral00521
Organism: Ruminococcus albus (Prokaryotes > Bacteria > Clostridia > Ruminococcus)
Projected from a reference pathway through KEGG orthologs, so not all of it need apply to this organism.
Class: Metabolism > Biosynthesis of other secondary metabolites

Streptomycin is an aminocyclitol-aminoglycoside antibiotic produced by Streptomyces griseus. Streptomycin consists of aminocyclitol (streptidine), 6-deoxyhexose (streptose), and N-methyl-L-glucosamine moieties, which are formed by independent biosynthetic pathways. All of the moieties are derived from D-glucose. The streptidine moiety is synthesized via myo-inositol, which is then oxidized at C-1 and transaminated to give scyllo-inosamine. After phosphorylation, the compound is transamidinated by arginine. The same procedure is repeated at the C-3 position. The streptose moiety is made from D-glucose via a dTDP-glucose pathway. The exact biosynthetic route for the N-methyl-L-glucosamine moiety is unknown, though the biosynthetic gene cluster have been proposed.

[dTDP-L-Rha biosynthesis, Glc-1P => dTDP-L-Rha (module M00793, complete in this genome)]
1) D-Glucose 1-phosphate => dTDP-glucose. dTTP + D-Glucose 1-phosphate <=> Diphosphate + dTDP-glucose (R02328, EC 2.7.7.24). Catalysed by glucose-1-phosphate thymidylyltransferase: Rumal_0407, Rumal_3853.
2) dTDP-glucose => dTDP-4-oxo-6-deoxy-D-glucose. dTDP-glucose <=> dTDP-4-oxo-6-deoxy-D-glucose + H2O (R06513, EC 4.2.1.46). Catalysed by dTDP-glucose 4,6-dehydratase: Rumal_0409, Rumal_3856.
3) dTDP-4-oxo-6-deoxy-D-glucose <=> dTDP-4-dehydro-beta-L-rhamnose (R06514, EC 5.1.3.13). Catalysed by dTDP-4-dehydrorhamnose 3,5-epimerase: Rumal_0408, Rumal_3854.
4) dTDP-4-dehydro-beta-L-rhamnose => dTDP-L-rhamnose. dTDP-L-rhamnose + NADP+ <=> dTDP-4-dehydro-beta-L-rhamnose + NADPH + H+ (R02777, EC 1.1.1.133). Catalysed by dTDP-4-dehydrorhamnose reductase: Rumal_0411, Rumal_3855, Rumal_3597.

[Further reactions]
* D-Glucose 1-phosphate <=> D-Glucose 6-phosphate (R08639, EC 5.4.2.2). Catalysed by phosphoglucomutase: Rumal_2924.
* D-Glucose => D-Glucose 6-phosphate. ATP + D-Glucose <=> ADP + D-Glucose 6-phosphate (R00299, EC 2.7.1.2). Catalysed by glucokinase: Rumal_2867.

[Compounds on the reference map, across all species]
D-Glucose; D-Glucose 6-phosphate; D-Glucose 1-phosphate; myo-Inositol; Streptomycin; dTDP-4-dehydro-beta-L-rhamnose; 2,4,6/3,5-Pentahydroxycyclohexanone; dTDP-glucose; Streptidine 6-phosphate; Streptomycin 6-phosphate; 1-Amino-1-deoxy-scyllo-inositol; Dihydrostreptomycin 6-phosphate; 1-Amino-1-deoxy-scyllo-inositol 4-phosphate; 1-Guanidino-1-deoxy-scyllo-inositol 4-phosphate; 1D-1-Guanidino-3-amino-1,3-dideoxy-scyllo-inositol; dTDP-L-rhamnose; dTDP-L-dihydrostreptose; 1D-myo-Inositol 3-phosphate; 1-Guanidino-1-deoxy-scyllo-inositol; 1D-1-Guanidino-1-deoxy-3-dehydro-scyllo-inositol; O-(1->4)-alpha-L-Dihydrostreptosyl-streptidine 6-phosphate; NDP-N-methyl-L-glucosamine; N1-Amidinostreptamine 6-phosphate; dTDP-4-oxo-6-deoxy-D-glucose

[Modules complete in this genome]
* dTDP-L-Rha biosynthesis, Glc-1P => dTDP-L-Rha (M00793)

[Related pathways]
* Polyketide sugar unit biosynthesis
